One subsystem of EMBL GEMs Chondromyces crocatus Cm c5, a genome-scale metabolic model of Chondromyces crocatus Cm c5: 4 reactions and 1 gene.
The model file names no subsystems; reactions are grouped by the subsystem or pathway that their identifiers have in BiGG, VMH, KEGG or MetaCyc, so a group may be only a fragment of its pathway.

- (R)-3-Hydroxytetradecanoyl-[acyl-carrier protein] + CoA <=> Acyl carrier protein + (R)-3-hydroxytetradecanoyl-coa in the cytosol. 3 Hydroxyacyl ACPCoA Transacylase, no gene assigned.
- (R)-3-Hydroxyhexanoyl-[acyl-carrier protein] + CoA <=> Acyl carrier protein + (R)-Hydroxyhexanoyl-CoA in the cytosol. 3 Hydroxyacyl ACPCoA Transacylase, no gene assigned.
- 3-Oxohexanoyl-CoA + H+ + NADPH <=> NADP+ + (R)-Hydroxyhexanoyl-CoA in the cytosol. 3R  3 Hydroxyacyl CoANADP oxidoreductase (EC 1.1.1.36), encoded by WP_063796262.1.
- 3-Oxotetradecanoyl-CoA + H+ + NADPH <=> NADP+ + (R)-3-hydroxytetradecanoyl-coa in the cytosol. 3R  3 Hydroxyacyl CoANADP oxidoreductase (EC 1.1.1.36), encoded by WP_063796262.1.

Subsystem: PHAs Metabolism